Organism: Cenchrus purpureus
Source: MapMan bin assignment (PLAZA 5.0)

Genes assigned to this bin (6):
GWHGAORA049275, GWHGAORA006555, GWHGAORA013454, GWHGAORA035624, GWHGAORA049219, GWHGAORA035623

MapMan bin: Protein biosynthesis > ribosome biogenesis > small ribosomal subunit (SSU) > SSU proteome > component RPS13
Identifier: 17.1.3.1.14
Parent bin: Protein biosynthesis > ribosome biogenesis > small ribosomal subunit (SSU) > SSU proteome
